Organism: Xylaria hypoxylon. Proteins placed by automatic annotation (unreviewed entries).

Member: nitrite reductase [NAD(P)H] (EC 1.7.1.4); nitrite reductase (NADH) (EC 1.7.1.15). Genes: E0Z10_g10391 (A0A4Z0Y3Q1)
  NH4(+) + 3 NAD(+) + 2 H2O = nitrite + 3 NADH + 5 H(+) [RHEA:24628]
  NH4(+) + 3 NADP(+) + 2 H2O = nitrite + 3 NADPH + 5 H(+) [RHEA:24632]

Pathway: nitrate reduction (assimilation) (nitrogen metabolism) in Xylaria hypoxylon.
